C5-Branched dibasic acid metabolism - Methylovirgula ligni
KEGG pathway mlg00660
Organism: Methylovirgula ligni (Prokaryotes > Bacteria > Alphaproteobacteria > Methylovirgula)
The steps and any description are KEGG's general ones. This genome's genes are matched to them by orthology.
Class: Metabolism > Carbohydrate metabolism

[Isoleucine biosynthesis, pyruvate => 2-oxobutanoate (module M00535, partly present)]
1. Pyruvate => (R)-2-Methylmalate. Reaction R07399. No gene is listed for this step.
2. (R)-2-Methylmalate <=> 2-Methylmaleate. (R)-2-Methylmalate <=> 2-Methylmaleate + H2O (R03896, EC 4.2.1.35). Catalysed by 3-isopropylmalate/(R)-2-methylmalate dehydratase large subunit: leuC (CWB41_03075), CWB41_06970; 3-isopropylmalate/(R)-2-methylmalate dehydratase small subunit: leuD (CWB41_05160), leuD (CWB41_06975).
3. 2-Methylmaleate <=> D-erythro-3-Methylmalate. 2-Methylmaleate + H2O <=> D-erythro-3-Methylmalate (R03898, EC 4.2.1.35). Catalysed by 3-isopropylmalate/(R)-2-methylmalate dehydratase large subunit: leuC, CWB41_06970; 3-isopropylmalate/(R)-2-methylmalate dehydratase small subunit: leuD.
4. D-erythro-3-Methylmalate <=> 2-Oxobutanoate. 2-Oxobutanoate + CO2 + NADH + H+ <=> D-erythro-3-Methylmalate + NAD+ (R00994, EC 1.1.1.85). Catalysed by 3-isopropylmalate dehydrogenase: leuB (CWB41_02920).

[Further reactions]
- Pyruvate => (S)-2-Acetolactate. (S)-2-Acetolactate + CO2 <=> 2 Pyruvate (R00226, EC 2.2.1.6). Catalysed by acetolactate synthase I/II/III large subunit: CWB41_06545, CWB41_08335; acetolactate synthase I/III small subunit: CWB41_06550.
- Propanoyl-CoA + Glyoxylate <=> L-erythro-3-Methylmalyl-CoA (R00934, EC 4.1.3.24). Catalysed by malyl-CoA/(S)-citramalyl-CoA lyase: CWB41_04715.
- Itaconate <=> Itaconyl-CoA. ATP + Itaconate + CoA <=> ADP + Orthophosphate + Itaconyl-CoA (R02404, EC 6.2.1.5). Catalysed by succinyl-CoA synthetase alpha subunit: CWB41_06245; succinyl-CoA synthetase beta subunit: CWB41_06250.
- Itaconyl-CoA <=> Itaconate. Succinyl-CoA + Itaconate <=> Succinate + Itaconyl-CoA (R02407, EC 2.8.3.-). Catalysed by itaconate CoA-transferase: CWB41_06945.
- (3S)-Citramalyl-CoA <=> Pyruvate. (3S)-Citramalyl-CoA <=> Acetyl-CoA + Pyruvate (R00237, EC 4.1.3.25). Catalysed by malyl-CoA/(S)-citramalyl-CoA lyase: CWB41_04715.
- (S)-2-Methylmalate <=> (3S)-Citramalyl-CoA. Succinyl-CoA + (S)-2-Methylmalate <=> Succinate + (3S)-Citramalyl-CoA (R03154, EC 2.8.3.22). Catalysed by itaconate CoA-transferase: CWB41_06945.
